MapMan bin: Protein biosynthesis > organelle machinery > mitochondrial ribosome > large ribosomal subunit proteome > component mtRPL13
Species: Physcomitrium patens
Database: MapMan bin assignment (PLAZA 5.0)
Identifier: 17.7.1.1.12
Parent bin: Protein biosynthesis > organelle machinery > mitochondrial ribosome > large ribosomal subunit proteome

Genes assigned to this bin (1):
- LOC112287439 (uncharacterized LOC112287439)
